AMP biosynthesis via salvage pathway in Rickenella mellea

Class: Purine metabolism. Proteins placed by automatic annotation (unreviewed entries).

Sub-pathway: AMP from adenine
Step 1 of 1: adenine phosphoribosyltransferase (EC 2.4.2.7). Genes: BD410DRAFT_892657 (A0A4V6PN25)
  AMP + diphosphate = 5-phospho-alpha-D-ribose 1-diphosphate + adenine [RHEA:16609]

Sub-pathway: AMP from adenosine
Step 1 of 1: adenosine kinase (EC 2.7.1.20). Genes: BD410DRAFT_895114 (A0A4Y7QGM5)
  adenosine + ATP = AMP + ADP + H(+) [RHEA:20824]
